Nucleotide Metabolism in Geobacter pickeringii G13
Subsystem of EMBL GEMs Geobacter pickeringii G13, a genome-scale metabolic model of Geobacter pickeringii G13. It holds 3 reactions and 3 genes.
The model file names no subsystems; reactions are grouped by the subsystem or pathway that their identifiers have in BiGG, VMH, KEGG or MetaCyc, so a group may be only a fragment of its pathway.

- AMP + Inorganic triphosphate <=> ADP + Diphosphate in the cytosol. Adenylate kinase (Inorganic triphosphate) (EC 2.7.4.3), encoded by WP_039740528.1.
- CMP + H+ + H2O => Ammonium + UMP in the cytosol. CMP deaminase (EC 3.5.4.12), encoded by WP_039745512.1.
- ATP + Ammonium + UTP => ADP + CTP + 2 H+ + Phosphate in the cytosol. CTP synthase  NH3 (EC 6.3.4.2), encoded by WP_039741361.1.

Genes: WP_039740528.1, WP_039745512.1, WP_039741361.1